Taurine biosynthesis in Mytilus galloprovincialis

Class: Organosulfur biosynthesis. Proteins placed by automatic annotation (unreviewed entries).

Sub-pathway: hypotaurine from L-cysteine
Step 1 of 2: cysteine dioxygenase (EC 1.13.11.20). Genes: MGAL_10B050486 (A0A8B6DGN9)
  L-cysteine + O2 = 3-sulfino-L-alanine + H(+) [RHEA:20441]
